Organism: Homo sapiens

Components:
MCM3AP (Germinal-center associated nuclear protein, UniProt O60318)
WDFY3 (WD repeat and FYVE domain-containing protein 3, UniProt Q8IZQ1)
FLCN (Folliculin, UniProt Q8NFG4)
TRPM6 (Transient receptor potential cation channel subfamily M member 6, UniProt Q9BX84)

hu.MAP: huMAP3_09936.1
Evidence: machine learning method evidence used in automatic assertion (ECO:0008004)

Complex: Predicted complex FLCN-MCM3AP-TRPM6-WDFY3
Complex Portal accession: CPX-16027